LPS core biosynthesis in Marinobacterium halophilum

Class: Bacterial outer membrane biogenesis. Proteins placed by automatic annotation (unreviewed entries).

Member: lipid IVA 3-deoxy-D-manno-octulosonic acid transferase (EC 2.4.99.12). Genes: CLV44_110105 (A0A2P8EWT0)
  lipid IVA (E. coli) + CMP-3-deoxy-beta-D-manno-octulosonate = alpha-Kdo-(2->6)-lipid IVA (E. coli) + CMP + H(+) [RHEA:28066]
